Organism: Neisseria flavescens NRL30031/H210. Proteins placed by automatic annotation (unreviewed entries).

Member: gamma-glutamyltransferase (EC 2.3.2.2); glutathione gamma-glutamate hydrolase (EC 3.4.19.13). Genes: ggt (NEIFLAOT_02393, C0EQZ5)
  an N-terminal (5-L-glutamyl)-[peptide] + an alpha-amino acid = 5-L-glutamyl amino acid + an N-terminal L-alpha-aminoacyl-[peptide] [RHEA:23904]
  glutathione + H2O = L-cysteinylglycine + L-glutamate [RHEA:28807]
  an S-substituted glutathione + H2O = an S-substituted L-cysteinylglycine + L-glutamate [RHEA:59468]

Pathway: glutathione metabolism (sulfur metabolism) in Neisseria flavescens NRL30031/H210.
